L-tryptophan biosynthesis in Saprolegnia parasitica CBS 223.65

Class: Amino-acid biosynthesis. Proteins placed by automatic annotation (unreviewed entries).

Sub-pathway: L-tryptophan from chorismate
Step 4 of 5: indole-3-glycerol-phosphate synthase (EC 4.1.1.48); phosphoribosylanthranilate isomerase (EC 5.3.1.24). Genes: SPRG_00497 (A0A067CZ16)
  1-(2-carboxyphenylamino)-1-deoxy-D-ribulose 5-phosphate + H(+) = (1S,2R)-1-C-(indol-3-yl)glycerol 3-phosphate + CO2 + H2O [RHEA:23476]
  N-(5-phospho-beta-D-ribosyl)anthranilate = 1-(2-carboxyphenylamino)-1-deoxy-D-ribulose 5-phosphate [RHEA:21540]
Step 5 of 5: tryptophan synthase (EC 4.2.1.20). Genes: SPRG_05079 (A0A067CIM6), SPRG_02249 (A0A067D330)
  (1S,2R)-1-C-(indol-3-yl)glycerol 3-phosphate + L-serine = D-glyceraldehyde 3-phosphate + L-tryptophan + H2O [RHEA:10532]

Not placed at a step:
Other members. Genes: SPRG_06062 (A0A067CQ81)
